# Fatty acid degradation - Kibdelosporangium phytohabitans
KEGG pathway kphy00071
Organism: Kibdelosporangium phytohabitans (Prokaryotes > Bacteria > Actinomycetota > Kibdelosporangium)
Genes are placed on KEGG's reference pathway by orthology. The organism may not use every step.
Class: Metabolism > Lipid metabolism

[beta-Oxidation (module M00087, complete in this genome)]
1. Palmitoyl-CoA => trans-Hexadec-2-enoyl-CoA. Palmitoyl-CoA + FAD <=> trans-Hexadec-2-enoyl-CoA + FADH2 (R01279, EC 1.3.3.6, 1.3.8.7, 1.3.8.8). Catalysed by acyl-CoA oxidase: AOZ06_31800; acyl-CoA dehydrogenase: AOZ06_15145, AOZ06_23115, AOZ06_42905, AOZ06_45470, AOZ06_47550; long-chain-acyl-CoA dehydrogenase: AOZ06_43115.
2. trans-Hexadec-2-enoyl-CoA <=> (S)-3-Hydroxyhexadecanoyl-CoA. (S)-3-Hydroxyhexadecanoyl-CoA <=> trans-Hexadec-2-enoyl-CoA + H2O (R04738, EC 4.2.1.17). Catalysed by enoyl-CoA hydratase: AOZ06_45830, AOZ06_50170; 3-hydroxyacyl-CoA dehydrogenase / enoyl-CoA hydratase / 3-hydroxybutyryl-CoA epimerase: AOZ06_15185.
3. (S)-3-Hydroxyhexadecanoyl-CoA <=> 3-Oxopalmitoyl-CoA. (S)-3-Hydroxyhexadecanoyl-CoA + NAD+ <=> 3-Oxopalmitoyl-CoA + NADH + H+ (R04737, EC 1.1.1.35). Catalysed by 3-hydroxyacyl-CoA dehydrogenase / enoyl-CoA hydratase / 3-hydroxybutyryl-CoA epimerase: AOZ06_15185.
4. 3-Oxopalmitoyl-CoA <=> Tetradecanoyl-CoA + Acetyl-CoA. Tetradecanoyl-CoA + Acetyl-CoA <=> CoA + 3-Oxopalmitoyl-CoA (R03991, EC 2.3.1.16). Catalysed by acetyl-CoA acyltransferase: AOZ06_08790, AOZ06_14785, AOZ06_36575, AOZ06_42525, AOZ06_42685.
5. Tetradecanoyl-CoA => trans-Tetradec-2-enoyl-CoA. Tetradecanoyl-CoA + FAD <=> trans-Tetradec-2-enoyl-CoA + FADH2 (R03990, EC 1.3.3.6, 1.3.8.7, 1.3.8.8). Catalysed by acyl-CoA oxidase: AOZ06_31800; acyl-CoA dehydrogenase: AOZ06_15145, AOZ06_23115, AOZ06_42905, AOZ06_45470, AOZ06_47550; long-chain-acyl-CoA dehydrogenase: AOZ06_43115.
6. trans-Tetradec-2-enoyl-CoA <=> (S)-3-Hydroxytetradecanoyl-CoA. (S)-3-Hydroxytetradecanoyl-CoA <=> trans-Tetradec-2-enoyl-CoA + H2O (R04740, EC 4.2.1.17). Catalysed by enoyl-CoA hydratase: AOZ06_45830, AOZ06_50170; 3-hydroxyacyl-CoA dehydrogenase / enoyl-CoA hydratase / 3-hydroxybutyryl-CoA epimerase: AOZ06_15185.
7. (S)-3-Hydroxytetradecanoyl-CoA <=> 3-Oxotetradecanoyl-CoA. (S)-3-Hydroxytetradecanoyl-CoA + NAD+ <=> 3-Oxotetradecanoyl-CoA + NADH (R04739, EC 1.1.1.35). Catalysed by 3-hydroxyacyl-CoA dehydrogenase / enoyl-CoA hydratase / 3-hydroxybutyryl-CoA epimerase: AOZ06_15185.
8. 3-Oxotetradecanoyl-CoA <=> Lauroyl-CoA + Acetyl-CoA. Lauroyl-CoA + Acetyl-CoA <=> CoA + 3-Oxotetradecanoyl-CoA (R03858, EC 2.3.1.16). Catalysed by acetyl-CoA acyltransferase: AOZ06_08790, AOZ06_14785, AOZ06_36575, AOZ06_42525, AOZ06_42685.
9. Lauroyl-CoA => 2-trans-Dodecenoyl-CoA. Lauroyl-CoA + FAD <=> 2-trans-Dodecenoyl-CoA + FADH2 (R03857, EC 1.3.3.6, 1.3.8.7, 1.3.8.8). Catalysed by acyl-CoA oxidase: AOZ06_31800; acyl-CoA dehydrogenase: AOZ06_15145, AOZ06_23115, AOZ06_42905, AOZ06_45470, AOZ06_47550; long-chain-acyl-CoA dehydrogenase: AOZ06_43115.
10. 2-trans-Dodecenoyl-CoA <=> (S)-3-Hydroxydodecanoyl-CoA. (S)-3-Hydroxydodecanoyl-CoA <=> 2-trans-Dodecenoyl-CoA + H2O (R04170, EC 4.2.1.17). Catalysed by enoyl-CoA hydratase: AOZ06_45830, AOZ06_50170; 3-hydroxyacyl-CoA dehydrogenase / enoyl-CoA hydratase / 3-hydroxybutyryl-CoA epimerase: AOZ06_15185.
11. (S)-3-Hydroxydodecanoyl-CoA <=> 3-Oxododecanoyl-CoA. (S)-3-Hydroxydodecanoyl-CoA + NAD+ <=> 3-Oxododecanoyl-CoA + NADH + H+ (R04741, EC 1.1.1.35). Catalysed by 3-hydroxyacyl-CoA dehydrogenase / enoyl-CoA hydratase / 3-hydroxybutyryl-CoA epimerase: AOZ06_15185.
12. 3-Oxododecanoyl-CoA <=> Decanoyl-CoA + Acetyl-CoA. Decanoyl-CoA + Acetyl-CoA <=> CoA + 3-Oxododecanoyl-CoA (R04742, EC 2.3.1.16). Catalysed by acetyl-CoA acyltransferase: AOZ06_08790, AOZ06_14785, AOZ06_36575, AOZ06_42525, AOZ06_42685.
13. Decanoyl-CoA => trans-Dec-2-enoyl-CoA. Decanoyl-CoA + FAD <=> trans-Dec-2-enoyl-CoA + FADH2 (R04754, EC 1.3.3.6, 1.3.8.7, 1.3.8.8). Catalysed by acyl-CoA oxidase: AOZ06_31800; acyl-CoA dehydrogenase: AOZ06_15145, AOZ06_23115, AOZ06_42905, AOZ06_45470, AOZ06_47550; long-chain-acyl-CoA dehydrogenase: AOZ06_43115.
14. trans-Dec-2-enoyl-CoA <=> (S)-Hydroxydecanoyl-CoA. (S)-Hydroxydecanoyl-CoA <=> trans-Dec-2-enoyl-CoA + H2O (R04744, EC 4.2.1.17). Catalysed by enoyl-CoA hydratase: AOZ06_45830, AOZ06_50170; 3-hydroxyacyl-CoA dehydrogenase / enoyl-CoA hydratase / 3-hydroxybutyryl-CoA epimerase: AOZ06_15185.
15. (S)-Hydroxydecanoyl-CoA <=> 3-Oxodecanoyl-CoA. Reaction R04743. No gene is listed for this step.
16. 3-Oxodecanoyl-CoA <=> Octanoyl-CoA + Acetyl-CoA. Octanoyl-CoA + Acetyl-CoA <=> CoA + 3-Oxodecanoyl-CoA (R03778, EC 2.3.1.16). Catalysed by acetyl-CoA acyltransferase: AOZ06_08790, AOZ06_14785, AOZ06_36575, AOZ06_42525, AOZ06_42685.
17. Octanoyl-CoA => trans-Oct-2-enoyl-CoA. Octanoyl-CoA + FAD <=> trans-Oct-2-enoyl-CoA + FADH2 (R03777, EC 1.3.3.6, 1.3.8.7, 1.3.8.8). Catalysed by acyl-CoA oxidase: AOZ06_31800; acyl-CoA dehydrogenase: AOZ06_15145, AOZ06_23115, AOZ06_42905, AOZ06_45470, AOZ06_47550; long-chain-acyl-CoA dehydrogenase: AOZ06_43115.
18. trans-Oct-2-enoyl-CoA <=> (S)-3-Hydroxyoctanoyl-CoA. (S)-3-Hydroxyoctanoyl-CoA <=> trans-Oct-2-enoyl-CoA + H2O (R04746, EC 4.2.1.17). Catalysed by enoyl-CoA hydratase: AOZ06_45830, AOZ06_50170; 3-hydroxyacyl-CoA dehydrogenase / enoyl-CoA hydratase / 3-hydroxybutyryl-CoA epimerase: AOZ06_15185.
19. (S)-3-Hydroxyoctanoyl-CoA <=> 3-Oxooctanoyl-CoA. (S)-3-Hydroxyoctanoyl-CoA + NAD+ <=> 3-Oxooctanoyl-CoA + NADH + H+ (R04745, EC 1.1.1.35). Catalysed by 3-hydroxyacyl-CoA dehydrogenase / enoyl-CoA hydratase / 3-hydroxybutyryl-CoA epimerase: AOZ06_15185.
20. 3-Oxooctanoyl-CoA <=> Hexanoyl-CoA + Acetyl-CoA. Hexanoyl-CoA + Acetyl-CoA <=> CoA + 3-Oxooctanoyl-CoA (R04747, EC 2.3.1.16). Catalysed by acetyl-CoA acyltransferase: AOZ06_08790, AOZ06_14785, AOZ06_36575, AOZ06_42525, AOZ06_42685.
21. Hexanoyl-CoA => trans-Hex-2-enoyl-CoA. Hexanoyl-CoA + FAD <=> trans-Hex-2-enoyl-CoA + FADH2 (R04751, EC 1.3.3.6, 1.3.8.7, 1.3.8.8). Catalysed by acyl-CoA oxidase: AOZ06_31800; acyl-CoA dehydrogenase: AOZ06_15145, AOZ06_23115, AOZ06_42905, AOZ06_45470, AOZ06_47550; long-chain-acyl-CoA dehydrogenase: AOZ06_43115.
22. trans-Hex-2-enoyl-CoA <=> (S)-Hydroxyhexanoyl-CoA. (S)-Hydroxyhexanoyl-CoA <=> trans-Hex-2-enoyl-CoA + H2O (R04749, EC 4.2.1.17). Catalysed by enoyl-CoA hydratase: AOZ06_45830, AOZ06_50170; 3-hydroxyacyl-CoA dehydrogenase / enoyl-CoA hydratase / 3-hydroxybutyryl-CoA epimerase: AOZ06_15185.
23. (S)-Hydroxyhexanoyl-CoA <=> 3-Oxohexanoyl-CoA. (S)-Hydroxyhexanoyl-CoA + NAD+ <=> 3-Oxohexanoyl-CoA + NADH + H+ (R04748, EC 1.1.1.35). Catalysed by 3-hydroxyacyl-CoA dehydrogenase / enoyl-CoA hydratase / 3-hydroxybutyryl-CoA epimerase: AOZ06_15185.
24. 3-Oxohexanoyl-CoA <=> Butanoyl-CoA + Acetyl-CoA. Acetyl-CoA + Butanoyl-CoA <=> CoA + 3-Oxohexanoyl-CoA (R01177, EC 2.3.1.16, 2.3.1.9). Catalysed by acetyl-CoA C-acetyltransferase: AOZ06_06185, AOZ06_15180, AOZ06_31295, AOZ06_31300, AOZ06_42510, AOZ06_46100, AOZ06_52455, AOZ06_42525, AOZ06_42685; acetyl-CoA acyltransferase: AOZ06_08790, AOZ06_14785, AOZ06_36575, AOZ06_42525, AOZ06_42685.
25. Butanoyl-CoA => Crotonoyl-CoA. Butanoyl-CoA + FAD <=> FADH2 + Crotonoyl-CoA (R01175, EC 1.3.3.6, 1.3.8.7). Catalysed by acyl-CoA oxidase: AOZ06_31800; acyl-CoA dehydrogenase: AOZ06_15145, AOZ06_23115, AOZ06_42905, AOZ06_45470, AOZ06_47550.
26. Crotonoyl-CoA <=> (S)-3-Hydroxybutanoyl-CoA. (S)-3-Hydroxybutanoyl-CoA <=> Crotonoyl-CoA + H2O (R03026, EC 4.2.1.17). Catalysed by enoyl-CoA hydratase: AOZ06_45830, AOZ06_50170; 3-hydroxyacyl-CoA dehydrogenase / enoyl-CoA hydratase / 3-hydroxybutyryl-CoA epimerase: AOZ06_15185.
27. (S)-3-Hydroxybutanoyl-CoA <=> Acetoacetyl-CoA. (S)-3-Hydroxybutanoyl-CoA + NAD+ <=> Acetoacetyl-CoA + NADH + H+ (R01975, EC 1.1.1.35). Catalysed by 3-hydroxyacyl-CoA dehydrogenase / enoyl-CoA hydratase / 3-hydroxybutyryl-CoA epimerase: AOZ06_15185.
28. Acetoacetyl-CoA <=> Acetyl-CoA. 2 Acetyl-CoA <=> CoA + Acetoacetyl-CoA (R00238, EC 2.3.1.16, 2.3.1.9). Catalysed by acetyl-CoA C-acetyltransferase: AOZ06_06185, AOZ06_15180, AOZ06_31295, AOZ06_31300, AOZ06_42510, AOZ06_46100, AOZ06_52455, AOZ06_42525, AOZ06_42685; acetyl-CoA acyltransferase: AOZ06_08790, AOZ06_14785, AOZ06_36575, AOZ06_42525, AOZ06_42685.

[Further reactions]
* Hexadecanoic acid <=> Palmitoyl-CoA. ATP + Hexadecanoic acid + CoA <=> AMP + Palmitoyl-CoA + Diphosphate (R01280, EC 6.2.1.3). Catalysed by long-chain-fatty-acid---CoA ligase: AOZ06_00580, AOZ06_03530, AOZ06_13640, AOZ06_38000, AOZ06_38875, AOZ06_42495, AOZ06_48250, AOZ06_50510.
* (S)-3-Hydroxybutanoyl-CoA <=> (R)-3-Hydroxybutanoyl-CoA (R03276, EC 5.1.2.3). Catalysed by 3-hydroxyacyl-CoA dehydrogenase / enoyl-CoA hydratase / 3-hydroxybutyryl-CoA epimerase: AOZ06_15185.
* Glutaryl-CoA => Crotonoyl-CoA. Glutaryl-CoA + FAD <=> FADH2 + Crotonoyl-CoA + CO2 (R02487, EC 1.3.8.6). Catalysed by glutaryl-CoA dehydrogenase: AOZ06_28500, AOZ06_47345.
* Primary alcohol <=> Aldehyde. Primary alcohol + NAD+ <=> Aldehyde + NADH + H+ (R00623, EC 1.1.1.1). Catalysed by S-(hydroxymethyl)glutathione dehydrogenase / alcohol dehydrogenase: AOZ06_30240, AOZ06_47525; alcohol dehydrogenase, propanol-preferring: AOZ06_27200.
* Aldehyde <=> Fatty acid. Aldehyde + NAD+ + H2O <=> Fatty acid + NADH + H+ (R00631, EC 1.2.1.3). Catalysed by aldehyde dehydrogenase (NAD+): AOZ06_11325, AOZ06_48655.
* Oxidized rubredoxin => Reduced rubredoxin. 2 Reduced rubredoxin + NAD+ + H+ <=> 2 Oxidized rubredoxin + NADH (R02000, EC 1.18.1.3). Catalysed by 3-phenylpropionate/trans-cinnamate dioxygenase ferredoxin reductase component: AOZ06_00360, AOZ06_13865.

[Compounds on the reference map, across all species]
CoA; Acetyl-CoA; Aldehyde; Butanoyl-CoA; Palmitoyl-CoA; Fatty acid; Primary alcohol; Acyl-carrier protein; Hexadecanoic acid; Acetoacetyl-CoA; Reduced rubredoxin; Oxidized rubredoxin; Glutarate; Hexadecanal; Glutaryl-CoA; Long-chain fatty acid; 1-Hexadecanol; Crotonoyl-CoA; (S)-3-Hydroxybutanoyl-CoA; Alkane; Lauroyl-CoA; Octanoyl-CoA; Tetradecanoyl-CoA; L-Palmitoylcarnitine; 2-trans-Dodecenoyl-CoA; omega-Hydroxy fatty acid; (R)-3-Hydroxybutanoyl-CoA; alpha-Hydroxy fatty acid; (S)-3-Hydroxyhexadecanoyl-CoA; 3-Oxopalmitoyl-CoA; (S)-3-Hydroxytetradecanoyl-CoA; 3-Oxotetradecanoyl-CoA; (S)-3-Hydroxydodecanoyl-CoA; 3-Oxododecanoyl-CoA; (S)-Hydroxydecanoyl-CoA; 3-Oxodecanoyl-CoA; (S)-3-Hydroxyoctanoyl-CoA; 3-Oxooctanoyl-CoA; (S)-Hydroxyhexanoyl-CoA; 3-Oxohexanoyl-CoA; Hexanoyl-CoA; trans-Hex-2-enoyl-CoA; trans-Hexadec-2-enoyl-CoA; trans-Tetradec-2-enoyl-CoA; Decanoyl-CoA; trans-Dec-2-enoyl-CoA; trans-Oct-2-enoyl-CoA; trans,cis-Lauro-2,6-dienoyl-CoA; cis,cis-3,6-Dodecadienoyl-CoA; Long-chain acyl-[acyl-carrier protein]

[Modules complete in this genome]
* beta-Oxidation, acyl-CoA synthesis (M00086)
* beta-Oxidation (M00087)

[Related pathways]
* Citrate cycle (TCA cycle); Fatty acid biosynthesis; Glycerolipid metabolism; Glyoxylate and dicarboxylate metabolism; Butanoate metabolism
